One subsystem of Gut microbiome atlas model msp_0057, a genome-scale metabolic model of Roseburia sp. CAG:45 & sp. 2789STDY5608886 (metagenomic species pangenome msp_0057): 9 reactions.
The model file names no subsystems; reactions are grouped by the subsystem or pathway that their identifiers have in BiGG, VMH, KEGG or MetaCyc, so a group may be only a fragment of its pathway.

1. L-Tryptophan:2-oxoglutarate aminotransferase, EC 2.6.1.27
   2-Oxoglutarate + L-Tryptophan <-> L-Glutamate + Indolepyruvate  (cytosol)

2. 5-Hydroxy-L-tryptophan:2-oxoglutarate aminotransferase, EC 2.6.1.27
   2-Oxoglutarate + 5-Hydroxy-L-tryptophan <-> L-Glutamate + 5-Hydroxyindolepyruvate  (cytosol)

3. N-Formylanthranilate amidohydrolase, EC 3.5.1.9
   H2O + Formylanthranilate <-> Formate + H+ + Anthranilate  (cytosol)

4. N-Formyl-L-kynurenine amidohydrolase, EC 3.5.1.9
   H2O + N-Formylkynurenine <-> Formate + H+ + L-Kynurenine  (cytosol)

5. Aryl-formylamine amidohydrolase, EC 3.5.1.9
   H2O + 5-Hydroxy-N-formylkynurenine <-> Formate + H+ + 5-Hydroxykynurenine  (cytosol)

6. 5-Hydroxykynurenine:2-oxoglutarate aminotransferase, EC 2.6.1.27
   5-Hydroxykynurenine + 2-Oxo acid <-> H+ + 4-(2-Amino-5-hydroxyphenyl)-2,4-dioxobutanoate + Amino acid  (cytosol)

7. Indole-3-acetaldehyde:NAD+ oxidoreductase, EC 1.2.1.3
   H2O + NAD + Indoleacetaldehyde -> NADH + 2 H+ + Indoleacetate  (cytosol)

8. Indole-3-acetamide amidohydrolase, EC 3.5.1.4
   H2O + Indole-3-acetamide -> NH3 + Indoleacetate  (cytosol)

9. 5-Hydroxyindoleacetaldehyde:NAD+ oxidoreductase, EC 1.2.1.3
   H2O + NAD + 5-Hydroxyindoleacetaldehyde -> NADH + 2 H+ + 5-Hydroxyindoleacetate  (cytosol)

Subsystem: Tryptophan metabolism